Murein Biosynthesis in Catenovulum maritimum Q1
Subsystem of EMBL GEMs Catenovulum maritimum Q1, a genome-scale metabolic model of Catenovulum maritimum Q1. It holds 12 reactions and 8 genes.
The model file names no subsystems; reactions are grouped by the subsystem or pathway that their identifiers have in BiGG, VMH, KEGG or MetaCyc, so a group may be only a fragment of its pathway.

1. N-Acetylneuraminate pyruvate-lyase, EC 2.5.1.56
   N-Acetyl-D-mannosamine + H2O + Phosphoenolpyruvate -> N-Acetylneuraminate + Phosphate  (cytosol)
   Genes: WP_048693183.1

2. Murein D,D-carboxypeptidase (murein5p3p) (periplasm), EC 3.4.16.4
   H2O + Two linked disacharide pentapeptide and tripeptide murein units (uncrosslinked, middle of chain) -> D-Alanine + Two linked disacharide tetrapeptide and tripeptide murein units (uncrosslinked, middle of chain)  (periplasm)
   Genes: WP_048690498.1

3. Murein polymerizing transglycosylase
   2 Undecaprenyl-diphospho-N-acetylmuramoyl-(N-acetylglucosamine)-L-ala-D-glu-meso-2,6-diaminopimeloyl-D-ala-D-ala [cytosol] -> 2 H+ [cytosol] + 2 Undecaprenyl diphosphate [cytosol] + Two linked disacharide pentapeptide murein units (uncrosslinked, middle of chain) [periplasm]
   Genes: WP_048695449.1 or WP_078061856.1 or WP_078061912.1 or (WP_048692709.1 and WP_048695449.1) or (WP_048692709.1 and WP_078061856.1) or (WP_048692709.1 and WP_078061912.1)

4. Murein crosslinking transpeptidase 1A:(A2pm->D-ala) (periplasm)
   Two linked disacharide pentapeptide murein units (uncrosslinked, middle of chain) -> D-Alanine + Two disacharide linked murein units, pentapeptide crosslinked tetrapeptide (A2pm->D-ala) (middle of chain)  (periplasm)
   Genes: WP_048690494.1 or WP_048691444.1 or WP_048695449.1 or WP_078061856.1

5. Murein D,D-carboxypeptidase (murein5px4p) (periplasm), EC 3.4.16.4
   H2O + Two disacharide linked murein units, pentapeptide crosslinked tetrapeptide (A2pm->D-ala) (middle of chain) -> D-Alanine + Two disacharide linked murein units, tetrapeptide corsslinked tetrapeptide (A2pm->D-ala) (middle of chain)  (periplasm)
   Genes: WP_048690498.1

6. Murein crosslinking transpeptidase 1B:(A2pm->A2pm) (periplasm)
   Two linked disacharide pentapeptide murein units (uncrosslinked, middle of chain) -> D-Alanyl-D-alanine + Two disacharide linked murein units, pentapeptide corsslinked tripeptide (A2pm->A2pm) (middle of chain)  (periplasm)
   Genes: WP_048695449.1 or WP_078061856.1

7. Murein L,D-carboxypeptidase (murein5px3p) (periplasm), EC 3.4.17.13
   H2O + Two disacharide linked murein units, pentapeptide corsslinked tripeptide (A2pm->A2pm) (middle of chain) -> D-Alanyl-D-alanine + Two disacharide linked murein units, tripeptide crosslinked tripeptide (A2pm->A2pm) (middle of chain)  (periplasm)

8. Murein D,D-carboxypeptidase (murein5p5p) (periplasm), EC 3.4.16.4
   H2O + Two linked disacharide pentapeptide murein units (uncrosslinked, middle of chain) -> D-Alanine + Two linked disacharide pentapeptide and tetrapeptide murein units (uncrosslinked, middle of chain)  (periplasm)
   Genes: WP_048690498.1

9. Murein D,D-carboxypeptidase (murein5p4p) (periplasm), EC 3.4.16.4
   H2O + Two linked disacharide pentapeptide and tetrapeptide murein units (uncrosslinked, middle of chain) -> D-Alanine + Two linked disacharide tetrapeptide murein units (uncrosslinked, middle of chain)  (periplasm)
   Genes: WP_048690498.1

10. Murein polymerizing transglycosylase 2 (three linked units)
   Undecaprenyl-diphospho-N-acetylmuramoyl-(N-acetylglucosamine)-L-ala-D-glu-meso-2,6-diaminopimeloyl-D-ala-D-ala [cytosol] + Two linked disacharide pentapeptide murein units (uncrosslinked, middle of chain) [periplasm] -> H+ [cytosol] + Undecaprenyl diphosphate [cytosol] + Three linked disacharide pentapeptide murein units (uncrosslinked, middle of chain) [periplasm]
   Genes: WP_048695449.1 or WP_078061856.1 or WP_078061912.1 or (WP_048692709.1 and WP_048695449.1) or (WP_048692709.1 and WP_078061856.1) or (WP_048692709.1 and WP_078061912.1)

11. Murein crosslinking transpeptidase 1A:(A2pm->D-ala) (periplasm)
   Three linked disacharide pentapeptide murein units (uncrosslinked, middle of chain) -> 2 D-Alanine + Three disacharide linked murein units (pentapeptide crosslinked tetrapeptide (A2pm->D-ala) tetrapeptide corsslinked tetrapeptide (A2pm->D-ala)) (middle of chain)  (periplasm)
   Genes: WP_048690494.1 or WP_048691444.1 or WP_048695449.1 or WP_078061856.1

12. Murein D,D-carboxypeptidase (murein5px4px4p) (periplasm), EC 3.4.16.4
   H2O + Three disacharide linked murein units (pentapeptide crosslinked tetrapeptide (A2pm->D-ala) tetrapeptide corsslinked tetrapeptide (A2pm->D-ala)) (middle of chain) -> D-Alanine + Three disacharide linked murein units (tetrapeptide crosslinked tetrapeptide (A2pm->D-ala) & tetrapeptide corsslinked tetrapeptide (A2pm->D-ala)) (middle of chain)  (periplasm)
   Genes: WP_048690498.1

Genes: WP_048693183.1, WP_048690494.1, WP_048691444.1, WP_048695449.1, WP_078061856.1, WP_048690498.1, WP_078061912.1, WP_048692709.1